Organism: Corynebacterium timonense. Proteins placed by automatic annotation (unreviewed entries).

Sub-pathway: L-homocysteine from S-adenosyl-L-homocysteine
Step 1 of 1: adenosylhomocysteinase (EC 3.13.2.1). Genes: ahcY (SAMN04488539_1567, A0A1H1RTJ4)
  S-adenosyl-L-homocysteine + H2O = L-homocysteine + adenosine [RHEA:21708]

Pathway: L-homocysteine biosynthesis (amino-acid biosynthesis) in Corynebacterium timonense.
